FMN biosynthesis in Acetonema longum DSM 6540

Class: Cofactor biosynthesis. Proteins placed by automatic annotation (unreviewed entries).

Sub-pathway: FMN from riboflavin (ATP route)
Step 1 of 1: riboflavin kinase (EC 2.7.1.26); FAD synthase (EC 2.7.7.2). Genes: ALO_14352 (F7NL98)
  riboflavin + ATP = FMN + ADP + H(+) [RHEA:14357]
  FMN + ATP + H(+) = FAD + diphosphate [RHEA:17237]
